Proline degradation in Nocardia brasiliensis ATCC 700358 HUJEG-1

Genome GCF_000250675.2 (Actinomycetota); 2 of 2 orthologous groups present.

- AdhE, Succinate-semialdehyde dehydrogenase (COG1012; EC 1.2.1.16): O3I_RS00500 (WP_014980927.1, 566 aa), O3I_RS02235 (WP_014981263.1, 535 aa), O3I_RS04180 (WP_014981646.1, 508 aa), O3I_RS05805 (WP_041563428.1, 506 aa), O3I_RS06165 (WP_014982037.1, 499 aa), O3I_RS14330 (WP_014983646.1, 507 aa), O3I_RS14590 (WP_237748304.1, 479 aa), O3I_RS14600 (WP_014983700.1, 501 aa), O3I_RS16690 (WP_014984118.1, 545 aa), O3I_RS18570 (WP_014984496.1, 493 aa), O3I_RS20315 (WP_041562735.1, 489 aa), O3I_RS20350 (WP_014984852.1, 530 aa), O3I_RS21400 (WP_014985063.1, 495 aa), O3I_RS21560 (WP_014985095.1, 463 aa), O3I_RS22525 (WP_014985286.1, 508 aa), O3I_RS22545 (WP_014985290.1, 471 aa), O3I_RS22665 (WP_014985314.1, 476 aa), O3I_RS22680 (WP_014985317.1, 484 aa), O3I_RS25020 (WP_014985780.1, 566 aa), O3I_RS26200 (WP_014986017.1, 505 aa), O3I_RS26210 (WP_014986019.1, 517 aa), O3I_RS27270 (WP_014986229.1, 459 aa), O3I_RS27315 (WP_014986238.1, 523 aa), O3I_RS29300 (WP_014986636.1, 488 aa), O3I_RS30585 (WP_014986892.1, 489 aa), O3I_RS30745 (WP_014986925.1, 496 aa), O3I_RS32740 (WP_014987316.1, 452 aa), O3I_RS35125 (WP_014987793.1, 502 aa), O3I_RS36040 (WP_014987976.1, 547 aa), O3I_RS36220 (WP_014988013.1, 458 aa), O3I_RS37860 (WP_014988339.1, 484 aa), O3I_RS40865 (WP_014988944.1, 481 aa)
  (1) succinate semialdehyde + NADP(+) + H2O = succinate + NADPH + 2 H(+). (2) succinate semialdehyde + NAD(+) + H2O = succinate + NADH + 2 H(+)
- PutA, Proline dehydrogenase (COG0506; EC 1.5.5.2): O3I_RS16685 (WP_014984117.1, 322 aa), O3I_RS36035 (WP_014987975.1, 318 aa)
  L-proline + a quinone = (S)-1-pyrroline-5-carboxylate + a quinol + H(+)
